One subsystem of Roseitalea-porphyridii (paromita98/RECONSTRUCTION-OF-GENOME-SCALE-METABOLIC-MODEL), a genome-scale metabolic model of Roseitalea porphyridii: 9 reactions.

- D-Glucose + D-Fructose => Gluconolactone + Sorbitol in the cytosol. D-Glucose:D-fructose oxidoreductase (EC 1.1.99.28), no gene assigned.
- H2O + Gluconolactone => H+ + GLCN in the cytosol. D-Glucono-1,5-lactone lactonohydrolase (EC 3.1.1.17), no gene assigned.
- ATP + GLCN => H+ + ADP + 6-Phospho-D-gluconate in the cytosol. ATP:D-Gluconate 6-phosphotransferase (EC 2.7.1.12), no gene assigned.
- H2O + L-Arabinono-1,5-lactone => H+ + L-Arabinonate in the cytosol. L-Arabinono-1,5-lactone lactonohydrolase (EC 3.1.1.17), no gene assigned.
- H2O + L-Gulonolactone <=> H+ + Gulonate in the cytosol. L-Gulono-1,4-lactone lactonohydrolase (EC 3.1.1.17), no gene assigned.
- H2O + 2-Oxepanone => H+ + 6-Hydroxyhexanoate in the cytosol. epsilon-Caprolactone lactonohydrolase (EC 3.1.1.17), no gene assigned.
- H2O + Dehydroascorbate => 2,3-Dioxo-L-gulonate in the cytosol. L-Dehydroascorbate lactonohydrolase (EC 3.1.1.17), no gene assigned.
- beta-D-Glucose + D-Fructose => Gluconolactone + Sorbitol in the cytosol. D-Glucose:D-fructose oxidoreductase (EC 1.1.99.28), no gene assigned.
- D-Fructose + ALPHA-D-GLUCOSE => Gluconolactone + Sorbitol in the cytosol. D-Glucose:D-fructose oxidoreductase (EC 1.1.99.28), no gene assigned.

Subsystem: sorbitol biosynthesis II